A KEGG organism pathway
Organism: Escherichia coli BL21(DE3) (Prokaryotes > Bacteria > Enterobacteria > Escherichia)
Derived from the reference map by orthology, which does not show that the pathway is active here.

[Reaction sequence 1]
(1) L-Valine <=> 3-Methyl-2-oxobutanoic acid. L-Valine + 2-Oxoglutarate <=> 3-Methyl-2-oxobutanoic acid + L-Glutamate (R01214, EC 2.6.1.42). Catalysed by branched-chain amino acid aminotransferase: ilvE (B21_03597).
(2) 3-Methyl-2-oxobutanoic acid => 2-Dehydropantoate. 5,10-Methylenetetrahydrofolate + 3-Methyl-2-oxobutanoic acid + H2O <=> Tetrahydrofolate + 2-Dehydropantoate (R01226, EC 2.1.2.11). Catalysed by 3-methyl-2-oxobutanoate hydroxymethyltransferase: panB (B21_00132).
(3) 2-Dehydropantoate <=> (R)-Pantoate. (R)-Pantoate + NADP+ <=> 2-Dehydropantoate + NADPH + H+ (R02472, EC 1.1.1.169). Catalysed by 2-dehydropantoate 2-reductase: panE (B21_00377).
(4) New starting compound: L-Aspartate => beta-Alanine. L-Aspartate <=> beta-Alanine + CO2 (R00489, EC 4.1.1.11). Catalysed by aspartate 1-decarboxylase: panD (B21_00129).
(5) (R)-Pantoate + beta-Alanine => Pantothenate. ATP + (R)-Pantoate + beta-Alanine <=> AMP + Diphosphate + Pantothenate (R02473, EC 6.3.2.1). Catalysed by pantoate--beta-alanine ligase: panC (B21_00131).

[Reaction sequence 2]
(1) Pantothenate => D-4'-Phosphopantothenate. ATP + Pantothenate <=> ADP + D-4'-Phosphopantothenate (R03018, EC 2.7.1.33). Catalysed by type I pantothenate kinase: coaA (B21_03808).
(2) D-4'-Phosphopantothenate => (R)-4'-Phosphopantothenoyl-L-cysteine. CTP + D-4'-Phosphopantothenate + L-Cysteine <=> CMP + Diphosphate + (R)-4'-Phosphopantothenoyl-L-cysteine (R04231, EC 6.3.2.5). Catalysed by phosphopantothenoylcysteine decarboxylase / phosphopantothenate---cysteine ligase: dfp (B21_03448).
(3) (R)-4'-Phosphopantothenoyl-L-cysteine => Pantetheine 4'-phosphate. (R)-4'-Phosphopantothenoyl-L-cysteine <=> Pantetheine 4'-phosphate + CO2 (R03269, EC 4.1.1.36). Catalysed by phosphopantothenoylcysteine decarboxylase / phosphopantothenate---cysteine ligase: dfp.
(4) Pantetheine 4'-phosphate <=> Dephospho-CoA. ATP + Pantetheine 4'-phosphate <=> Diphosphate + Dephospho-CoA (R03035, EC 2.7.7.3). Catalysed by pantetheine-phosphate adenylyltransferase: coaD (B21_03443).
(5) Dephospho-CoA => CoA. ATP + Dephospho-CoA <=> ADP + CoA (R00130, EC 2.7.1.24). Catalysed by dephospho-CoA kinase: coaE (B21_00102).

[Further reactions]
* Pantetheine 4'-phosphate <=> Dephospho-CoA. Dephospho-CoA + H2O <=> Pantetheine 4'-phosphate + AMP (R03036, EC 3.6.1.9). Catalysed by nucleoside triphosphate diphosphatase: mazG (B21_02588).
* CoA + Apo-[acyl-carrier protein] => Acyl-carrier protein + Adenosine 3',5'-bisphosphate. CoA + Apo-[acyl-carrier protein] <=> Adenosine 3',5'-bisphosphate + Acyl-carrier protein (R01625, EC 2.7.8.7, 2.7.8.-). Catalysed by holo-[acyl-carrier protein] synthase: acpS (B21_02421); enterobactin synthetase component D / holo-[acyl-carrier protein] synthase: entD (B21_00538); 4'-phosphopantetheinyl transferase: acpT (B21_03277).
* Acyl-carrier protein => Pantetheine 4'-phosphate + Apo-[acyl-carrier protein]. Acyl-carrier protein + H2O <=> Pantetheine 4'-phosphate + Apo-[acyl-carrier protein] (R01623, EC 3.1.4.14). Catalysed by acyl carrier protein phosphodiesterase: acpH (B21_00356).
* Pyruvate => (S)-2-Acetolactate. (S)-2-Acetolactate + CO2 <=> 2 Pyruvate (R00226, EC 2.2.1.6). Catalysed by acetolactate synthase I/II/III large subunit: ilvI (B21_00078), ilvB (B21_03497), ilvG (B21_03595); acetolactate synthase I/III small subunit: ilvH (B21_00079), ilvN (B21_03496); acetolactate synthase II small subunit: ilvM (B21_03596).
* (S)-2-Acetolactate => (R)-2,3-Dihydroxy-3-methylbutanoate. (R)-2,3-Dihydroxy-3-methylbutanoate + NADP+ <=> (S)-2-Acetolactate + NADPH + H+ (R04439, EC 1.1.1.86). Catalysed by ketol-acid reductoisomerase: ilvC (B21_03601).
* (R)-2,3-Dihydroxy-3-methylbutanoate => 3-Methyl-2-oxobutanoic acid. (R)-2,3-Dihydroxy-3-methylbutanoate <=> 3-Methyl-2-oxobutanoic acid + H2O (R04441, EC 4.2.1.9). Catalysed by dihydroxy-acid dehydratase: ilvD (B21_03598).
* 5,6-Dihydrouracil <=> Uracil. 5,6-Dihydrouracil + NAD+ <=> Uracil + NADH + H+ (R00977, EC 1.3.1.1). Catalysed by dihydropyrimidine dehydrogenase (NAD+) subunit PreT: yeiT (B21_02034); dihydropyrimidine dehydrogenase (NAD+) subunit PreA: yeiA (B21_02035).
* 5,6-Dihydrouracil => 3-Ureidopropionate. 5,6-Dihydrouracil + H2O <=> 3-Ureidopropionate (R02269, EC 3.5.2.2). Catalysed by dihydropyrimidinase: hyuA (B21_02668).
* Pantetheine => Pantetheine 4'-phosphate. ATP + Pantetheine <=> ADP + Pantetheine 4'-phosphate (R02971, EC 2.7.1.33). Catalysed by type I pantothenate kinase: coaA.
* N-((R)-Pantothenoyl)-L-cysteine => (R)-4'-Phosphopantothenoyl-L-cysteine. ATP + N-((R)-Pantothenoyl)-L-cysteine <=> ADP + (R)-4'-Phosphopantothenoyl-L-cysteine (R04391, EC 2.7.1.33). Catalysed by type I pantothenate kinase: coaA.

[Compounds on the reference map, across all species]
CoA; Pyruvate; L-Aspartate; Adenosine 3',5'-bisphosphate; L-Cysteine; beta-Alanine; Uracil; 3-Methyl-2-oxobutanoic acid; L-Valine; Acyl-carrier protein; 5,6-Dihydrouracil; (R)-Pantoate; Spermine; Pantetheine; Pantothenate; Dephospho-CoA; 2-Dehydropantoate; (R)-4-Dehydropantoate; (R)-3,3-Dimethylmalate; Pantetheine 4'-phosphate; 3-Ureidopropionate; D-4'-Phosphopantothenate; Apo-[acyl-carrier protein]; N-((R)-Pantothenoyl)-L-cysteine; (R)-2,3-Dihydroxy-3-methylbutanoate; (R)-4'-Phosphopantothenoyl-L-cysteine; 3-Aminopropanal; Pantothenol; (S)-2-Acetolactate; (R)-4-Phosphopantoate

Name of this pathway: Pantothenate and CoA biosynthesis - Escherichia coli BL21(DE3)
KEGG pathway ebe00770
Class: Metabolism > Metabolism of cofactors and vitamins

[Modules complete in this genome]
* Valine/isoleucine biosynthesis, pyruvate => valine / 2-oxobutanoate => isoleucine (M00019)
* Pantothenate biosynthesis, valine/L-aspartate => pantothenate (M00119)
* Coenzyme A biosynthesis, pantothenate => CoA (M00120)

[Related pathways]
* Glycolysis / Gluconeogenesis; Pyrimidine metabolism; Alanine, aspartate and glutamate metabolism; Cysteine and methionine metabolism; Arginine and proline metabolism; beta-Alanine metabolism; Propanoate metabolism
